Thecc1EG008150 targets
Theobroma cacao, PlantRegMap

Method: promoter scan with the factor's binding motif, no further support

Genes with the motif in their promoter (264):
Thecc1EG000955, Thecc1EG004685, Thecc1EG021284, Thecc1EG019936, Thecc1EG011880, Thecc1EG040883, Thecc1EG028922, Thecc1EG002405, Thecc1EG006072, Thecc1EG015113, Thecc1EG005021, Thecc1EG017296, Thecc1EG015531, Thecc1EG012216, Thecc1EG030412, Thecc1EG034521, Thecc1EG015776, Thecc1EG020035, Thecc1EG004552, Thecc1EG022005, Thecc1EG000575, Thecc1EG029343, Thecc1EG034232, Thecc1EG022396, Thecc1EG029438,
Thecc1EG000387, Thecc1EG018656, Thecc1EG004396, Thecc1EG007069, Thecc1EG014548, Thecc1EG000595, Thecc1EG007272, Thecc1EG034855, Thecc1EG016907, Thecc1EG014547, Thecc1EG006788, Thecc1EG026949, Thecc1EG016467, Thecc1EG026728, Thecc1EG029841, Thecc1EG007208, Thecc1EG038489, Thecc1EG024534, Thecc1EG023538, Thecc1EG000170, Thecc1EG045494, Thecc1EG037619, Thecc1EG023151, Thecc1EG012217, Thecc1EG015859,
Thecc1EG005862, Thecc1EG001776, Thecc1EG031350, Thecc1EG011626, Thecc1EG019159, Thecc1EG012563, Thecc1EG018545, Thecc1EG020275, Thecc1EG027890, Thecc1EG005269, Thecc1EG037408, Thecc1EG015813, Thecc1EG022084, Thecc1EG037580, Thecc1EG005863, Thecc1EG030794, Thecc1EG043652, Thecc1EG020399, Thecc1EG014971, Thecc1EG001230, Thecc1EG022646, Thecc1EG018579, Thecc1EG016698, Thecc1EG023366, Thecc1EG037765,
Thecc1EG042181, Thecc1EG014390, Thecc1EG024828, Thecc1EG038117, Thecc1EG036799, Thecc1EG026990, Thecc1EG037187, Thecc1EG005820, Thecc1EG042090, Thecc1EG028910, Thecc1EG000671, Thecc1EG012403, Thecc1EG036580, Thecc1EG030069, Thecc1EG021212, Thecc1EG031381, Thecc1EG015518, Thecc1EG026922, Thecc1EG005794, Thecc1EG013367, Thecc1EG030841, Thecc1EG014628, Thecc1EG022198, Thecc1EG030343, Thecc1EG041859,
Thecc1EG029294, Thecc1EG022494, Thecc1EG000972, Thecc1EG038147, Thecc1EG030837, Thecc1EG030932, Thecc1EG041898, Thecc1EG041603, Thecc1EG041837, Thecc1EG046695, Thecc1EG042515, Thecc1EG030767, Thecc1EG014942, Thecc1EG015364, Thecc1EG014391, Thecc1EG016291, Thecc1EG000484, Thecc1EG021443, Thecc1EG015323, Thecc1EG019691, Thecc1EG021419, Thecc1EG032053, Thecc1EG041332, Thecc1EG024189, Thecc1EG029094,
Thecc1EG013082, Thecc1EG004291, Thecc1EG029093, Thecc1EG024558, Thecc1EG030169, Thecc1EG010752, Thecc1EG020665, Thecc1EG005637, Thecc1EG001527, Thecc1EG016707, Thecc1EG021189, Thecc1EG004463, Thecc1EG002331, Thecc1EG021949, Thecc1EG002578, Thecc1EG019451, Thecc1EG034162, Thecc1EG024810, Thecc1EG012230, Thecc1EG004947, Thecc1EG003905, Thecc1EG034231, Thecc1EG006652, Thecc1EG006626, Thecc1EG016930,
Thecc1EG027169, Thecc1EG003908, Thecc1EG042089, Thecc1EG000712, Thecc1EG038158, Thecc1EG036050, Thecc1EG043183, Thecc1EG013348, Thecc1EG004311, Thecc1EG044531, Thecc1EG025151, Thecc1EG034984, Thecc1EG008688, Thecc1EG015008, Thecc1EG001310, Thecc1EG015436, Thecc1EG000672, Thecc1EG014768, Thecc1EG000377, Thecc1EG015009, Thecc1EG005038, Thecc1EG006236, Thecc1EG023060, Thecc1EG041531, Thecc1EG020397,
Thecc1EG012711, Thecc1EG031117, Thecc1EG015324, Thecc1EG036800, Thecc1EG010354, Thecc1EG026597, Thecc1EG022043, Thecc1EG001042, Thecc1EG004765, Thecc1EG034103, Thecc1EG010355, Thecc1EG029345, Thecc1EG005465, Thecc1EG000773, Thecc1EG043621, Thecc1EG005112, Thecc1EG021102, Thecc1EG014308, Thecc1EG027810, Thecc1EG025966, Thecc1EG007583, Thecc1EG034520, Thecc1EG036432, Thecc1EG000207, Thecc1EG026991,
Thecc1EG036829, Thecc1EG032838, Thecc1EG036049, Thecc1EG043024, Thecc1EG016708, Thecc1EG029658, Thecc1EG011729, Thecc1EG021451, Thecc1EG024614, Thecc1EG043950, Thecc1EG000120, Thecc1EG040005, Thecc1EG042161, Thecc1EG027063, Thecc1EG027265, Thecc1EG024626, Thecc1EG045450, Thecc1EG005007, Thecc1EG021085, Thecc1EG015529, Thecc1EG015319, Thecc1EG031098, Thecc1EG017024, Thecc1EG016486, Thecc1EG008415,
Thecc1EG000099, Thecc1EG041509, Thecc1EG027335, Thecc1EG037636, Thecc1EG025450, Thecc1EG007239, Thecc1EG045023, Thecc1EG040868, Thecc1EG016147, Thecc1EG026407, Thecc1EG034286, Thecc1EG041630, Thecc1EG034897, Thecc1EG015723, Thecc1EG009960, Thecc1EG001320, Thecc1EG044624, Thecc1EG025556, Thecc1EG013824, Thecc1EG026358, Thecc1EG005935, Thecc1EG041562, Thecc1EG000340, Thecc1EG029220, Thecc1EG011845,
Thecc1EG006726, Thecc1EG014970, Thecc1EG004692, Thecc1EG012081, Thecc1EG037329, Thecc1EG002674, Thecc1EG044903, Thecc1EG017193, Thecc1EG045493, Thecc1EG030818, Thecc1EG037692, Thecc1EG005222, Thecc1EG004983, Thecc1EG037269
